Amycolatopsis carbonis 2-15
===========================

Carbohydrate-active enzymes of this genome, by CAZy family (locus or protein name [GenBank protein]).
Taxonomy ID: 715471
Lineage: cellular organisms; Bacteria; Bacillati; Actinomycetota; Actinomycetes; Pseudonocardiales; Pseudonocardiaceae; Amycolatopsis
Glycoside Hydrolases (GH) in 125 proteins; GlycosylTransferases (GT) in 71 proteins; Polysaccharide Lyases (PL) in 5 proteins; Carbohydrate Esterases (CE) in 11 proteins; Auxiliary Activitys (AA) in 2 proteins; Carbohydrate-Binding Modules (CBM) in 32 proteins

GH1
  QRX50_14810 [WIX81936.1]
  QRX50_13085 [WIX81618.1]
  QRX50_14725 [WIX81920.1]
  QRX50_07645 [WIX80630.1]
GH2
  QRX50_30740 [WIX75845.1]
  QRX50_41360 [WIX77785.1]
  QRX50_48210 [WIX79030.1]
  QRX50_33405 [WIX76339.1]
  QRX50_37550 [WIX77069.1]
  QRX50_42245 [WIX77952.1]
  QRX50_00995 [WIX79426.1]
GH3
  QRX50_28205 [WIX75401.1]
  QRX50_28785 [WIX75502.1]
  QRX50_16225 [WIX82188.1]
  QRX50_33785 [WIX76411.1]
  QRX50_30915 [WIX75878.1]
  QRX50_14785 [WIX81931.1]
  QRX50_11175 [WIX81279.1]
  QRX50_01085 [WIX79443.1]
GH4
  QRX50_01760 [WIX79562.1]
GH13
  QRX50_28045 (TreS) [WIX75371.1]
  QRX50_28040 [WIX75370.1]
  QRX50_28015 (TreY) [WIX75365.1]
  QRX50_21290 [WIX83112.1]
  QRX50_21630 [WIX83171.1]
GH15
  QRX50_14345 [WIX81846.1]
  QRX50_12170 [WIX81454.1]
  QRX50_39595 [WIX77453.1]
  QRX50_33440 (fragment) [WIX76345.1]
  QRX50_33445 (fragment) [WIX76346.1]
  QRX50_11730 (OtsB) [WIX81373.1]
GH16+CBM13
  QRX50_13045 [WIX81610.1]
GH18
  QRX50_28115 [WIX75383.1]
  QRX50_27630 (fragment) [WIX75298.1]
  QRX50_48385 (fragment) [WIX84229.1]
  QRX50_42570 [WIX78014.1]
  QRX50_00545 [WIX79343.1]
  QRX50_02355 [WIX79669.1]
GH18+CBM13
  QRX50_14720 [WIX81919.1]
GH18+CBM5
  QRX50_20310 [WIX82937.1]
GH18+CBM5+CBM5
  QRX50_27625 (fragment) [WIX75297.1]
GH19
  QRX50_03395 [WIX79859.1]
GH20
  QRX50_27390 (fragment) [WIX75258.1]
  QRX50_13770 [WIX81743.1]
GH25
  QRX50_39290 [WIX84145.1]
  QRX50_09930 [WIX81049.1]
  QRX50_09925 [WIX81048.1]
  QRX50_13845 [WIX81757.1]
GH27
  QRX50_09690 [WIX81003.1]
GH27+CBM35
  QRX50_00980 [WIX79423.1]
GH27+CBM51
  QRX50_16080 [WIX82162.1]
GH29
  QRX50_39560 [WIX77446.1]
GH30
  QRX50_30710 [WIX75840.1]
  QRX50_38645 (fragment) [WIX77270.1]
GH30+CBM13
  QRX50_13030 (fragment) [WIX81607.1]
  QRX50_38650 (fragment) [WIX77271.1]
GH33
  QRX50_41530 [WIX77818.1]
  QRX50_21505 [WIX83148.1]
  QRX50_40255 [WIX77578.1]
GH35
  QRX50_39550 [WIX77444.1]
GH36
  QRX50_09670 [WIX80999.1]
  QRX50_47435 [WIX78886.1]
  QRX50_00950 [WIX79417.1]
GH38
  QRX50_33415 (fragment) [WIX76341.1]
  QRX50_33410 (fragment) [WIX76340.1]
GH39
  QRX50_35300 [WIX76684.1]
GH42
  QRX50_41525 [WIX77817.1]
GH46
  QRX50_21050 [WIX83066.1]
GH55
  QRX50_28300 [WIX75417.1]
GH57
  QRX50_48200 [WIX79028.1]
GH63
  QRX50_29265 (fragment) [WIX75587.1]
GH64
  QRX50_40480 [WIX77621.1]
GH65
  QRX50_26675 (OtsB) [WIX75131.1]
  QRX50_25750 [WIX74968.1]
GH75
  QRX50_04680 [WIX80092.1]
GH75+CBM13
  QRX50_13040 [WIX81609.1]
GH76
  QRX50_09255 [WIX80926.1]
GH77
  QRX50_28005 (MalQ) [WIX75363.1]
GH78
  QRX50_28780 [WIX75501.1]
  QRX50_28795 [WIX75504.1]
  QRX50_28810 [WIX75507.1]
GH84
  QRX50_39555 [WIX77445.1]
GH87+CBM32
  QRX50_21350 [WIX83124.1]
  QRX50_21355 [WIX83125.1]
GH88
  QRX50_48750 [WIX79128.1]
GH92
  QRX50_48465 [WIX79075.1]
  QRX50_22065 [WIX83252.1]
  QRX50_38440 (fragment) [WIX77232.1]
  QRX50_48470 [WIX79076.1]
  QRX50_33095 [WIX76283.1]
  QRX50_38435 (fragment) [WIX84140.1]
GH93
  QRX50_04525 [WIX80064.1]
GH95
  QRX50_00965 [WIX79420.1]
  QRX50_33300 [WIX76321.1]
  QRX50_39690 [WIX77470.1]
GH105
  QRX50_48835 [WIX79145.1]
GH106
  QRX50_28775 [WIX75500.1]
GH130
  QRX50_26710 (fragment) [WIX75138.1]
  QRX50_26705 (fragment) [WIX75137.1]
GH141
  QRX50_37285 [WIX77022.1]
GH171
  QRX50_11170 [WIX81278.1]
GH176
  QRX50_29260 [WIX75586.1]
  QRX50_17695 (fragment) [WIX82464.1]
GH184
  QRX50_01630 [WIX79539.1]
GHnc
  QRX50_28790 [WIX75503.1]
  QRX50_13875 [WIX83914.1]
  QRX50_17400 [WIX82411.1]
  QRX50_23370 [WIX83486.1]
  QRX50_14190 [WIX83920.1]
  QRX50_44675 [WIX84196.1]
  QRX50_14245 [WIX81829.1]
GHnc+CBM50
  QRX50_26425 [WIX75087.1]
  QRX50_12465 [WIX81507.1]
GT1
  QRX50_28290 [WIX75415.1]
  QRX50_48870 [WIX79151.1]
  QRX50_02980 [WIX79778.1]
  QRX50_05465 [WIX80238.1]
GT2
  QRX50_27865 [WIX75337.1]
  QRX50_02465 [WIX83786.1]
  QRX50_06790 [WIX83835.1]
  QRX50_37945 (MftF) [WIX77144.1]
  QRX50_10715 [WIX83878.1]
  QRX50_02485 [WIX79691.1]
  QRX50_22105 [WIX83260.1]
  QRX50_04580 [WIX80074.1]
  QRX50_35305 [WIX76685.1]
  QRX50_00550 [WIX79344.1]
  QRX50_13510 [WIX81698.1]
  QRX50_03845 [WIX83803.1]
  QRX50_32685 [WIX76207.1]
  QRX50_34255 (fragment) [WIX76503.1]
  QRX50_06845 [WIX80485.1]
  QRX50_10700 [WIX81188.1]
  QRX50_39565 [WIX77447.1]
  QRX50_15370 [WIX82037.1]
  QRX50_04960 [WIX80143.1]
  QRX50_16580 [WIX82255.1]
GT2+GT2
  QRX50_35310 [WIX76686.1]
GT2+GTnc
  QRX50_02490 [WIX79692.1]
GT4
  QRX50_26720 [WIX75140.1]
  QRX50_29965 [WIX84069.1]
  QRX50_07030 [WIX83839.1]
  QRX50_41570 (GlgA) [WIX77826.1]
  QRX50_02495 [WIX79693.1]
  QRX50_33160 [WIX76295.1]
  QRX50_04630 [WIX80083.1]
  QRX50_04670 [WIX80090.1]
  QRX50_20570 [WIX82983.1]
  QRX50_02475 [WIX83787.1]
  QRX50_41860 [WIX77879.1]
  QRX50_48215 [WIX79031.1]
  QRX50_45940 [WIX78609.1]
  QRX50_20085 (fragment) [WIX82902.1]
  QRX50_35790 (fragment) [WIX76766.1]
  QRX50_04820 [WIX80115.1]
  QRX50_02480 [WIX79690.1]
  QRX50_05185 (MshA) [WIX80184.1]
  QRX50_04825 [WIX80116.1]
GT20
  QRX50_11735 [WIX81374.1]
GT28
  QRX50_25535 (MurG) [WIX74932.1]
  QRX50_35770 (fragment) [WIX76762.1]
  QRX50_40350 [WIX77596.1]
  QRX50_20100 (fragment) [WIX82905.1]
GT35
  QRX50_48425 (GlgP) [WIX79068.1]
GT39
  QRX50_13815 [WIX81752.1]
GT51
  QRX50_10970 [WIX81238.1]
  QRX50_41695 [WIX84158.1]
  QRX50_47560 [WIX84224.1]
  QRX50_08510 [WIX80792.1]
  QRX50_08505 [WIX80791.1]
GT53
  QRX50_20360 [WIX82945.1]
GT81
  QRX50_02320 [WIX79663.1]
GT87
  QRX50_23930 [WIX83585.1]
  QRX50_02625 [WIX83790.1]
  QRX50_02630 [WIX79717.1]
  QRX50_05785 [WIX80294.1]
GT89
  QRX50_08550 [WIX80800.1]
GT119
  QRX50_25530 (FtsW) [WIX74931.1]
  QRX50_07885 [WIX80676.1]
GTnc
  QRX50_06735 [WIX80466.1]
GTnc+GT4
  QRX50_07470 [WIX80598.1]
PL7
  QRX50_16470 [WIX82235.1]
PL8
  QRX50_27815 [WIX75328.1]
PL12
  QRX50_04645 [WIX80085.1]
PL38
  QRX50_27635 [WIX75299.1]
  QRX50_28240 [WIX75407.1]
CE1
  QRX50_18100 [WIX82541.1]
CE4
  QRX50_40420 [WIX77610.1]
  QRX50_37655 [WIX77088.1]
  QRX50_42440 [WIX77989.1]
CE4+GT2
  QRX50_28730 [WIX75491.1]
CE7
  QRX50_00960 [WIX79419.1]
CE9
  QRX50_09355 (NagA) [WIX83865.1]
CE14
  QRX50_07365 (McA) [WIX80580.1]
  QRX50_20590 [WIX82987.1]
  QRX50_15345 (MshB) [WIX82035.1]
  QRX50_14985 (McA) [WIX81969.1]
AA10
  QRX50_40475 [WIX77620.1]
  QRX50_18235 [WIX82566.1]
CBM13
  QRX50_01080 [WIX79442.1]
  QRX50_37885 [WIX77133.1]
CBM13+GH18
  QRX50_13025 [WIX81606.1]
CBM13+GH55
  QRX50_49035 [WIX79184.1]
CBM16+GH18
  QRX50_28135 [WIX75387.1]
  QRX50_48650 [WIX79109.1]
CBM32
  QRX50_07750 [WIX80650.1]
CBM32+CBM32
  QRX50_23760 [WIX83554.1]
CBM32+CBM32+GH2
  QRX50_31055 [WIX75905.1]
CBM32+GH92+CBMnc
  QRX50_33085 [WIX76281.1]
CBM35+CBM35
  QRX50_26535 [WIX75106.1]
CBM35+GH65
  QRX50_34850 [WIX84114.1]
CBM48+GH13
  QRX50_28020 (TreZ) [WIX75366.1]
  QRX50_28055 (GlgB) [WIX75373.1]
  QRX50_28010 (GlgX) [WIX75364.1]
  QRX50_28025 (GlgX) [WIX75367.1]
CBM56+GH55
  QRX50_32605 (fragment) [WIX84094.1]
CBMnc
  QRX50_28250 [WIX75409.1]